Tetrahydrofolate interconversion in Roseateles depolymerans

Class: One-carbon metabolism. Proteins placed by automatic annotation (unreviewed entries).

Member: glycine hydroxymethyltransferase (EC 2.1.2.1). Genes: glyA (RD2015_2369, A0A0U3CDP1)
  (6R)-5,10-methylene-5,6,7,8-tetrahydrofolate + glycine + H2O = (6S)-5,6,7,8-tetrahydrofolate + L-serine [RHEA:15481]
Member: methylenetetrahydrofolate reductase (NADH) (EC 1.5.1.54); methylenetetrahydrofolate reductase [NAD(P)H] (EC 1.5.1.20). Genes: RD2015_656 (A0A0U3N9E1)
  (6S)-5-methyl-5,6,7,8-tetrahydrofolate + NAD(+) = (6R)-5,10-methylene-5,6,7,8-tetrahydrofolate + NADH + H(+) [RHEA:19821]
Member: methylenetetrahydrofolate dehydrogenase (NADP(+)) (EC 1.5.1.5); methenyltetrahydrofolate cyclohydrolase (EC 3.5.4.9). Genes: folD (RD2015_1332, A0A0U3LCL4)
  (6R)-5,10-methylene-5,6,7,8-tetrahydrofolate + NADP(+) = (6R)-5,10-methenyltetrahydrofolate + NADPH [RHEA:22812]
  (6R)-5,10-methenyltetrahydrofolate + H2O = (6R)-10-formyltetrahydrofolate + H(+) [RHEA:23700]
